One subsystem of EMBL GEMs Methylophaga muralis Bur 1, a genome-scale metabolic model of Methylophaga muralis Bur 1: 15 reactions and 11 genes.
The model file names no subsystems; reactions are grouped by the subsystem or pathway that their identifiers have in BiGG, VMH, KEGG or MetaCyc, so a group may be only a fragment of its pathway.

1. Acetolactate synthase, EC 2.2.1.6
   H+ + 2 Pyruvate => (S)-2-Acetolactate + CO2  (cytosol)
   Genes: WP_069295377.1 and WP_069295378.1

2. Ketol-acid reductoisomerase (2,3-dihydroxy-3-methylbutanoate), EC 1.1.1.86
   (R)-2,3-Dihydroxy-3-methylbutanoate + NADP+ <=> (S)-2-Acetolactate + H+ + NADPH  (cytosol)
   Genes: WP_069295414.1

3. Dihydroxy-acid dehydratase (2,3-dihydroxy-3-methylbutanoate), EC 4.2.1.9
   (R)-2,3-Dihydroxy-3-methylbutanoate => 3-Methyl-2-oxobutanoate + H2O  (cytosol)
   Genes: WP_069294660.1

4. 2-isopropylmalate synthase, EC 2.3.3.13
   3-Methyl-2-oxobutanoate + Acetyl-CoA + H2O => 3-Carboxy-3-hydroxy-4-methylpentanoate + CoA + H+  (cytosol)
   Genes: WP_069295023.1 or WP_069295375.1

5. 2-isopropylmalate hydratase, EC 4.2.1.33
   2-Isopropylmaleate + H2O <=> 3-Carboxy-3-hydroxy-4-methylpentanoate  (cytosol)
   Genes: WP_069295105.1 and WP_069296300.1

6. Valine transaminase, EC 2.6.1.6
   2-Oxoglutarate + L-Valine <=> 3-Methyl-2-oxobutanoate + L-Glutamate  (cytosol)
   Genes: WP_069294641.1

7. Isoleucine transaminase, EC 2.6.1.42
   2-Oxoglutarate + L-Isoleucine <=> (S)-3-Methyl-2-oxopentanoate + L-Glutamate  (cytosol)
   Genes: WP_069294641.1

8. Leucine transaminase (irreversible), EC 2.6.1.67
   4-Methyl-2-oxopentanoate + L-Glutamate => 2-Oxoglutarate + L-Leucine  (cytosol)
   Genes: WP_069294641.1

9. 3-isopropylmalate dehydrogenase, EC 1.1.1.85
   3-Carboxy-2-hydroxy-4-methylpentanoate + NAD+ => 3-Carboxy-4-methyl-2-oxopentanoate + H+ + NADH  (cytosol)
   Genes: WP_069295106.1

10. 2-Oxo-4-methyl-3-carboxypentanoate decarboxylation, EC 1.1.1.85
   3-Carboxy-4-methyl-2-oxopentanoate + H+ => 4-Methyl-2-oxopentanoate + CO2  (cytosol)
   Genes: none (spontaneous)

11. 3-isopropylmalate dehydratase, EC 4.2.1.33
   3-Carboxy-2-hydroxy-4-methylpentanoate <=> 2-Isopropylmaleate + H2O  (cytosol)
   Genes: WP_069295105.1 and WP_069296300.1

12. L-threonine deaminase, EC 4.3.1.19
   L-Threonine => 2-Oxobutanoate + Ammonium  (cytosol)
   Genes: WP_069294997.1

13. 2-aceto-2-hydroxybutanoate synthase, EC 2.2.1.6
   2-Oxobutanoate + H+ + Pyruvate => (S)-2-Aceto-2-hydroxybutanoate + CO2  (cytosol)
   Genes: WP_069295377.1 and WP_069295378.1

14. Ketol-acid reductoisomerase (2-Acetolactate), EC 1.1.1.86
   (S)-2-Aceto-2-hydroxybutanoate + H+ + NADPH <=> (R)-2,3-Dihydroxy-3-methylpentanoate + NADP+  (cytosol)
   Genes: WP_069295414.1

15. Dihydroxy-acid dehydratase (2,3-dihydroxy-3-methylpentanoate), EC 4.2.1.9
   (R)-2,3-Dihydroxy-3-methylpentanoate => (S)-3-Methyl-2-oxopentanoate + H2O  (cytosol)
   Genes: WP_069294660.1

Genes: WP_069295377.1, WP_069295378.1, WP_069294660.1, WP_069294641.1, WP_069295106.1, WP_069295105.1, WP_069296300.1, WP_069295023.1, WP_069295375.1, WP_069295414.1, WP_069294997.1

Subsystem: Valine, leucine, and isoleucine metabolism